Coenzyme F0 biosynthesis in Halobacterium hubeiense

Class: Cofactor biosynthesis. Proteins placed by automatic annotation (unreviewed entries).

Member: 7,8-didemethyl-8-hydroxy-5-deazariboflavin synthase (EC 4.3.1.32). Genes: cofG (HHUB_3263, A0A0U5AHQ4)
  5-amino-5-(4-hydroxybenzyl)-6-(D-ribitylimino)-5,6-dihydrouracil + S-adenosyl-L-methionine = 7,8-didemethyl-8-hydroxy-5-deazariboflavin + 5'-deoxyadenosine + L-methionine + NH4(+) + H(+) [RHEA:55204]
